Exchange/demand reaction in Campylobacter showae RM3277
Subsystem of AGORA2 Campylobacter showae RM3277, a genome-scale metabolic model of Campylobacter showae RM3277, version 2.01. It holds 108 reactions and 108 genes.

- ATP + H2O => ADP + H+ + phosphate in the cytosol. Demand for ATP, Cytosolic, no gene assigned.
- => DNA replication in the cytosol. DNA replication, encoded by unknown gene and (CAMSH0001_RS02135 or dnaG) and unknown genes and (CAMSH0001_RS03700 or gyrA) and CAMSH0001_RS09950 and unknown gene and (CAMSH0001_RS06880 or topA) and unknown gene and CAMSH0001_RS10385 and unknown genes and (CSHOW_RS00985 or gyrB or CAMSH0001_RS09960) and CAMSH0001_RS05280 and unknown genes and CAMSH0001_RS09955 and unknown gene and (CSHOW_RS09160 or CSHOW_RS07675) and (CSHOW_RS03795 or CAMSH0001_RS00385) and CAMSH0001_RS01030 and CAMSH0001_RS00515 and unknown gene.
- => Protein biosynthesis in the cytosol. Protein biosynthesis, encoded by CAMSH0001_RS09115 and CAMSH0001_RS03935 and CAMSH0001_RS01975 and CAMSH0001_RS04710 and CAMSH0001_RS02025 and CAMSH0001_RS07715 and CAMSH0001_RS01965 and CAMSH0001_RS01995 and CAMSH0001_RS07280 and CAMSH0001_RS02065 and (fmt or CAMSH0001_RS02915) and CAMSH0001_RS05215 and CAMSH0001_RS05480 and CAMSH0001_RS02070 and CAMSH0001_RS02615 and CAMSH0001_RS10250 and CAMSH0001_RS03225 and CAMSH0001_RS04865 and CAMSH0001_RS03825 and CAMSH0001_RS02075 and CAMSH0001_RS00955 and CAMSH0001_RS04870 and CAMSH0001_RS00250 and CAMSH0001_RS02895 and CAMSH0001_RS10300 and CAMSH0001_RS10245 and unknown gene and CAMSH0001_RS02010 and CAMSH0001_RS00230 and CAMSH0001_RS04410 and CAMSH0001_RS04975 and unknown gene and CAMSH0001_RS02005 and CAMSH0001_RS02085 and CAMSH0001_RS06120 and CAMSH0001_RS02000 and unknown gene and CAMSH0001_RS08270 and CAMSH0001_RS00200 and CAMSH0001_RS09660 and CAMSH0001_RS02045 and CAMSH0001_RS02040 and CAMSH0001_RS05440 and CAMSH0001_RS03260 and CAMSH0001_RS02080 and CAMSH0001_RS07720 and CAMSH0001_RS02020 and CAMSH0001_RS03285 and CAMSH0001_RS00390 and CAMSH0001_RS02050 and CAMSH0001_RS03230 and CAMSH0001_RS05220 and CAMSH0001_RS00880 and CAMSH0001_RS03255 and CAMSH0001_RS02900 and CAMSH0001_RS09625 and CAMSH0001_RS00610 and unknown gene and CAMSH0001_RS00305 and CAMSH0001_RS02055 and CAMSH0001_RS08510 and CAMSH0001_RS00380 and CAMSH0001_RS01365 and CAMSH0001_RS02235 and CAMSH0001_RS03250 and CAMSH0001_RS02060 and CAMSH0001_RS01970 and CAMSH0001_RS04185 and CAMSH0001_RS09125 and (tilS or CAMSH0001_RS09495) and CAMSH0001_RS02090 and CAMSH0001_RS01955 and CAMSH0001_RS02030 and CAMSH0001_RS02035 and CAMSH0001_RS05595 and CAMSH0001_RS02015 and CAMSH0001_RS04955.
- => RNA transcription in the cytosol. RNA transcription, encoded by CAMSH0001_RS03245 and (CAMSH0001_RS05455 or CAMSH0001_RS02140) and CAMSH0001_RS03240 and CAMSH0001_RS01960 and (WP_050770743.1 or CAMSH0001_RS01370) and CAMSH0001_RS09450 and CAMSH0001_RS00245 and unknown genes and CAMSH0001_RS04725 and unknown gene and (CAMSH0001_RS02120 or rnc) and (rpoD or CAMSH0001_RS04810).
Boundary reactions, cytosol, leaves the system: 4-Hydroxy-benzyl alcohol; 5-deoxyribose; Sodium; Biotin; 5-Deoxyadenosine; KDO(2)-lipid IV(A) with laurate; [ThiS protein].
Boundary reactions, cytosol, both ways: 4,5-dihydroxy-2,3-pentanedione; Produced biomass; Sulfur; Thiocarboxy-[ThiS protein].
Boundary reactions, extracellular space, both ways: meso-2,6-Diaminoheptanedioate; 2-Demethylmenaquinone 8; 7-Aminoclonazepam; chenodeoxycholate; Acetate; Adenosylcobalamin; 7-Amino Nitrozepam; L-arginine; L-asparagine; L-aspartate; Biotin; benzoate; Benzamide; calcium(2+); Cob(I)alamin; Cob(II)alamin; Cadmium; Chloramphenicol; Choline; Cholate; Citrate; Chloride; Carbon dioxide; Co2+; Cu2+; Clonazepam; deoxycholic acid; glycochenodeoxycholate; Dimethyl sulfide; Dimethyl sulfoxide; Fe2+; Fe3+; Formate; Fumarate; glycolaldehyde; glycocholate; L-glutamate; Glycine; Glycerol; Oxidized glutathione; proton; Water; Hg2+; Hypoxanthine; L-isoleucine; potassium; L-leucine; L-lysine; L-malate; D-Methionine; L-methionine; L-methionine-R-sulfoxide; L-Methionine Sulfoxide; magnesium; Mn2+; Menaquinone 8; Nitrogen; Nitrous oxide; Sodium; Nicotinate; Nitrosochloramphenicol; Ammonium; Nitric oxide; Nitrite; Nitrate; Nitrazepam, Benzalin, Neozepam; O2; octadecanoate (n-C18:0); Ornithine; Lead; p-Cresol; Protoheme; hydrogenphosphate; (R)-Pantothenate; Diphosphate; L-proline; L-serine; sulfate; Spermidine; Succinate; Taurine; taurocholate; taurochenodeoxycholate; Taurodeoxycholic acid; Thiamin; Thymidine; trimethylamine; Trimethylamine N-oxide; thiosulfate(2-); tetradecanoate (n-C14:0); uracil; L-valine; Zinc.

Genes: CAMSH0001_RS02135, dnaG, CAMSH0001_RS03700, gyrA, CAMSH0001_RS09950, CAMSH0001_RS06880, topA, CAMSH0001_RS10385, CSHOW_RS00985, gyrB, CAMSH0001_RS09960, CAMSH0001_RS05280, CAMSH0001_RS09955, CSHOW_RS09160, CSHOW_RS07675, CSHOW_RS03795, CAMSH0001_RS00385, CAMSH0001_RS01030, CAMSH0001_RS00515, CAMSH0001_RS09115, CAMSH0001_RS03935, CAMSH0001_RS01975, CAMSH0001_RS04710, CAMSH0001_RS02025, CAMSH0001_RS07715, CAMSH0001_RS01965, CAMSH0001_RS01995, CAMSH0001_RS07280, CAMSH0001_RS02065, fmt, CAMSH0001_RS02915, CAMSH0001_RS05215, CAMSH0001_RS05480, CAMSH0001_RS02070, CAMSH0001_RS02615, CAMSH0001_RS10250, CAMSH0001_RS03225, CAMSH0001_RS04865, CAMSH0001_RS03825, CAMSH0001_RS02075, CAMSH0001_RS00955, CAMSH0001_RS04870, CAMSH0001_RS00250, CAMSH0001_RS02895, CAMSH0001_RS10300, CAMSH0001_RS10245, CAMSH0001_RS02010, CAMSH0001_RS00230, CAMSH0001_RS04410, CAMSH0001_RS04975, CAMSH0001_RS02005, CAMSH0001_RS02085, CAMSH0001_RS06120, CAMSH0001_RS02000, CAMSH0001_RS08270, CAMSH0001_RS00200, CAMSH0001_RS09660, CAMSH0001_RS02045, CAMSH0001_RS02040, CAMSH0001_RS05440, CAMSH0001_RS03260, CAMSH0001_RS02080, CAMSH0001_RS07720, CAMSH0001_RS02020, CAMSH0001_RS03285, CAMSH0001_RS00390, CAMSH0001_RS02050, CAMSH0001_RS03230, CAMSH0001_RS05220, CAMSH0001_RS00880, CAMSH0001_RS03255, CAMSH0001_RS02900, CAMSH0001_RS09625, CAMSH0001_RS00610, CAMSH0001_RS00305, CAMSH0001_RS02055, CAMSH0001_RS08510, CAMSH0001_RS00380, CAMSH0001_RS01365, CAMSH0001_RS02235, CAMSH0001_RS03250, CAMSH0001_RS02060, CAMSH0001_RS01970, CAMSH0001_RS04185, CAMSH0001_RS09125, tilS, CAMSH0001_RS09495, CAMSH0001_RS02090, CAMSH0001_RS01955, CAMSH0001_RS02030, CAMSH0001_RS02035, CAMSH0001_RS05595, CAMSH0001_RS02015, CAMSH0001_RS04955, CAMSH0001_RS03245, CAMSH0001_RS05455, CAMSH0001_RS02140, CAMSH0001_RS03240, CAMSH0001_RS01960, WP_050770743.1, CAMSH0001_RS01370, CAMSH0001_RS09450, CAMSH0001_RS00245, CAMSH0001_RS04725, CAMSH0001_RS02120, rnc, rpoD, CAMSH0001_RS04810